L-histidine biosynthesis in Paralteromonas sediminis

Class: Amino-acid biosynthesis. Proteins placed by automatic annotation (unreviewed entries).

Sub-pathway: L-histidine from 5-phospho-alpha-D-ribose 1-diphosphate
Step 1 of 9: ATP phosphoribosyltransferase (EC 2.4.2.17). Genes: hisG (DRW07_16500, A0A3N5Z4H4)
  1-(5-phospho-beta-D-ribosyl)-ATP + diphosphate = 5-phospho-alpha-D-ribose 1-diphosphate + ATP [RHEA:18473]
Step 3 of 9: phosphoribosyl-AMP cyclohydrolase (EC 3.5.4.19); phosphoribosyl-ATP diphosphatase (EC 3.6.1.31). Genes: hisI (DRW07_16465, A0A3N5XVZ0)
  1-(5-phospho-beta-D-ribosyl)-5'-AMP + H2O = 1-(5-phospho-beta-D-ribosyl)-5-[(5-phospho-beta-D-ribosylamino)methylideneamino]imidazole-4-carboxamide [RHEA:20049]
  1-(5-phospho-beta-D-ribosyl)-ATP + H2O = 1-(5-phospho-beta-D-ribosyl)-5'-AMP + diphosphate + H(+) [RHEA:22828]
Step 4 of 9: 1-(5-phosphoribosyl)-5-[(5-phosphoribosylamino)methylideneamino]imidazole-4-carboxamide isomerase (EC 5.3.1.16). Genes: hisA (DRW07_16475, A0A3N5Y4B8)
  1-(5-phospho-beta-D-ribosyl)-5-[(5-phospho-beta-D-ribosylamino)methylideneamino]imidazole-4-carboxamide = 5-[(5-phospho-1-deoxy-D-ribulos-1-ylimino)methylamino]-1-(5-phospho-beta-D-ribosyl)imidazole-4-carboxamide [RHEA:15469]
Step 5 of 9: imidazole glycerol-phosphate synthase (EC 4.3.2.10). Genes: hisF (DRW07_16835, A0A3N5Y905), hisF (DRW07_16470, A0A3N5Z7T2)
  5-[(5-phospho-1-deoxy-D-ribulos-1-ylimino)methylamino]-1-(5-phospho-beta-D-ribosyl)imidazole-4-carboxamide + L-glutamine = D-erythro-1-(imidazol-4-yl)glycerol 3-phosphate + 5-amino-1-(5-phospho-beta-D-ribosyl)imidazole-4-carboxamide + L-glutamate + H(+) [RHEA:24793]
Step 5 of 9: imidazole glycerol-phosphate synthase (EC 4.3.2.10); glutaminase (EC 3.5.1.2). Genes: hisH (DRW07_16480, A0A3N5XWW7), hisH (DRW07_16840, A0A3N5XYI6)
  5-[(5-phospho-1-deoxy-D-ribulos-1-ylimino)methylamino]-1-(5-phospho-beta-D-ribosyl)imidazole-4-carboxamide + L-glutamine = D-erythro-1-(imidazol-4-yl)glycerol 3-phosphate + 5-amino-1-(5-phospho-beta-D-ribosyl)imidazole-4-carboxamide + L-glutamate + H(+) [RHEA:24793]
  L-glutamine + H2O = L-glutamate + NH4(+) [RHEA:15889]
Step 6 of 9: imidazoleglycerol-phosphate dehydratase (EC 4.2.1.19); histidinol-phosphatase (EC 3.1.3.15). Genes: hisB (DRW07_16485, A0A3N5YJR8)
  D-erythro-1-(imidazol-4-yl)glycerol 3-phosphate = 3-(imidazol-4-yl)-2-oxopropyl phosphate + H2O [RHEA:11040]
  L-histidinol phosphate + H2O = L-histidinol + phosphate [RHEA:14465]
Step 7 of 9: histidinol-phosphate transaminase (EC 2.6.1.9). Genes: hisC (DRW07_16490, A0A3N5XWE1)
  L-histidinol phosphate + 2-oxoglutarate = 3-(imidazol-4-yl)-2-oxopropyl phosphate + L-glutamate [RHEA:23744]
Step 9 of 9: histidinol dehydrogenase (EC 1.1.1.23). Genes: hisD (DRW07_16495, A0A3N5XX40)
  L-histidinol + 2 NAD(+) + H2O = L-histidine + 2 NADH + 3 H(+) [RHEA:20641]
